Organism: Callithrix jacchus

Receptors in cell-cell communication lists:
- NRCAM: listed by ConnectomeDB2025; inferred from the human pair; PMID 22632726
- PLXNA1: listed by ConnectomeDB2025; inferred from the human pair; PMID 14977921, 17145500, 22632726
- PLXNA4: listed by ConnectomeDB2025; inferred from the human pair; PMID 14977921

Ligand: SEMA6D